Pathway: O-Antigen nucleotide sugar biosynthesis - Corynebacterium lujinxingii
KEGG pathway cluj00541
Organism: Corynebacterium lujinxingii (Prokaryotes > Bacteria > Actinomycetota > Corynebacterium)
Derived from the reference map by orthology, which does not show that the pathway is active here.
Class: Metabolism > Glycan biosynthesis and metabolism

[dTDP-L-Rha biosynthesis, Glc-1P => dTDP-L-Rha (module M00793, complete in this genome)]
Step 1: D-Glucose 1-phosphate => dTDP-glucose. dTTP + D-Glucose 1-phosphate <=> Diphosphate + dTDP-glucose (R02328, EC 2.7.7.24). Catalysed by glucose-1-phosphate thymidylyltransferase: rfbA (IAU68_00960).
Step 2: dTDP-glucose => dTDP-4-oxo-6-deoxy-D-glucose. dTDP-glucose <=> dTDP-4-oxo-6-deoxy-D-glucose + H2O (R06513, EC 4.2.1.46). Catalysed by dTDP-glucose 4,6-dehydratase: rfbB (IAU68_00975).
Step 3: dTDP-4-oxo-6-deoxy-D-glucose <=> dTDP-4-dehydro-beta-L-rhamnose (R06514, EC 5.1.3.13). Catalysed by dTDP-4-dehydrorhamnose 3,5-epimerase/reductase: IAU68_00970.
Step 4: dTDP-4-dehydro-beta-L-rhamnose => dTDP-L-rhamnose. dTDP-L-rhamnose + NADP+ <=> dTDP-4-dehydro-beta-L-rhamnose + NADPH + H+ (R02777, EC 1.1.1.133). Catalysed by dTDP-4-dehydrorhamnose 3,5-epimerase/reductase: IAU68_00970.

[UDP-ManNAcA biosynthesis, UDP-GlcNAc => UDP-ManNAcA (module M01014, complete in this genome)]
Step 1: UDP-N-acetyl-alpha-D-glucosamine <=> UDP-N-acetyl-D-mannosamine (R00420, EC 5.1.3.14). Catalysed by UDP-N-acetylglucosamine 2-epimerase (non-hydrolysing): wecB (IAU68_08555).
Step 2: UDP-N-acetyl-D-mannosamine => UDP-N-acetyl-D-mannosaminouronate. UDP-N-acetyl-D-mannosamine + 2 NAD+ + H2O <=> UDP-N-acetyl-D-mannosaminouronate + 2 NADH + 2 H+ (R03317, EC 1.1.1.336). Catalysed by UDP-N-acetyl-D-mannosaminuronic acid dehydrogenase: wecC (IAU68_08550).

[Further reactions]
* UDP-glucose => UDP-glucuronate. UDP-glucose + H2O + 2 NAD+ <=> UDP-glucuronate + 2 NADH + 2 H+ (R00286, EC 1.1.1.22). Catalysed by UDPglucose 6-dehydrogenase: IAU68_10480.
* D-Glucose 1-phosphate <=> UDP-glucose. UTP + D-Glucose 1-phosphate <=> Diphosphate + UDP-glucose (R00289, EC 2.7.7.9). Catalysed by UTP--glucose-1-phosphate uridylyltransferase: IAU68_03210.
* N-Acetyl-alpha-D-glucosamine 1-phosphate => UDP-N-acetyl-alpha-D-glucosamine. UTP + N-Acetyl-alpha-D-glucosamine 1-phosphate <=> Diphosphate + UDP-N-acetyl-alpha-D-glucosamine (R00416, EC 2.7.7.23). Catalysed by bifunctional UDP-N-acetylglucosamine pyrophosphorylase / glucosamine-1-phosphate N-acetyltransferase: glmU (IAU68_03530).

[Other genes on the map]
* galE (IAU68_01260): UDP-glucose 4-epimerase GalE [K01784; EC 5.1.3.2]
* galE (IAU68_06740): UDP-glucose 4-epimerase GalE [K01784; EC 5.1.3.2]
* glf (IAU68_10715): UDP-galactopyranose mutase [K01854; EC 5.4.99.9]
* manA (IAU68_02390): mannose-6-phosphate isomerase, class I [K01809; EC 5.3.1.8]
* IAU68_02385: phosphomannomutase/phosphoglucomutase [K01840; EC 5.4.2.8]

[Modules complete in this genome]
* dTDP-L-Rha biosynthesis, Glc-1P => dTDP-L-Rha (M00793)
* UDP-ManNAcA biosynthesis, UDP-GlcNAc => UDP-ManNAcA (M01014)
